Pathway: Flagellar assembly - Caldicellulosiruptor obsidiansis
KEGG pathway cob02040
Organism: Caldicellulosiruptor obsidiansis (Prokaryotes > Bacteria > other Bacillota > Caldicellulosiruptor)
Projected from a reference pathway through KEGG orthologs, so not all of it need apply to this organism.
Class: Cellular Processes > Cell motility

## Genes
* COB47_1955: flagellar hook-basal body complex subunit FliE [K02408]
* COB47_1954: flagellar M-ring protein FliF [K02409]
* COB47_1953: flagellar motor switch protein FliG [K02410]
* COB47_1952: H+transporting two-sector ATPase B/B' subunit [K02411]
* COB47_1951: ATPase, FliI/YscN family [K02412; EC 7.4.2.8]
* COB47_1950: flagellar export protein FliJ [K02413]
* COB47_1948: Flagellar hook-length control protein-like, C-terminal domain [K02414]
* COB47_1943: flagellar basal body-associated protein FliL [K02415]
* COB47_1942: flagellar motor switch protein FliM [K02416]
* COB47_1941: CheC, inhibitor of MCP methylation / FliN fusion protein [K02417]
* COB47_1939: hypothetical protein [K02418]
* COB47_1938: flagellar biosynthetic protein FliP [K02419]
* COB47_1937: flagellar biosynthetic protein FliQ [K02420]
* COB47_1936: flagellar biosynthetic protein FliR [K02421]
* COB47_1934: flagellar biosynthesis protein FlhA [K02400]
* COB47_1957: flagellar basal-body rod protein FlgB [K02387]
* COB47_1956: flagellar basal-body rod protein FlgC [K02388]
* COB47_1947: flagellar hook capping protein [K02389]
* COB47_1945: fagellar hook-basal body protein [K02390]
* COB47_2111: fagellar hook-basal body protein [K02391]
* COB47_2110: flagellar basal-body rod protein FlgG [K02392]
* COB47_2109: Flagellar protein FlgJ-like [K02395]
* COB47_0909: flagellar hook-associated protein FlgK [K02396]
* COB47_0910: flagellar hook-associated protein 3 [K02397]
* COB47_0918: flagellin domain protein [K02406]
* COB47_0931: flagellar hook-associated 2 domain-containing protein [K02407]
* COB47_0932: flagellar protein FliS [K02422]
* COB47_1453: MotA/TolQ/ExbB proton channel [K02556]
* COB47_1452: OmpA/MotB domain protein [K02557]
* COB47_0907: Anti-sigma-28 factor FlgM family protein [K02398]
* COB47_0666: RNA polymerase, sigma 70 subunit, RpoD subfamily [K03086]
* COB47_1925: RNA polymerase, sigma 28 subunit, FliA/WhiG subfamily [K02405]
